Methane metabolism - Starkeya sp. ORNL1
KEGG pathway star00680
Organism: Starkeya sp. ORNL1 (Prokaryotes > Bacteria > Alphaproteobacteria > Starkeya)
Genes are placed on KEGG's reference pathway by orthology. The organism may not use every step.
Class: Metabolism > Energy metabolism

Serine biosynthesis, glycerate-3P => serine (module M00020, complete in this genome)
1. 3-Phospho-D-glycerate => 3-Phosphonooxypyruvate. 3-Phospho-D-glycerate + NAD+ <=> 3-Phosphonooxypyruvate + NADH + H+ (R01513, EC 1.1.1.95). Catalysed by D-3-phosphoglycerate dehydrogenase / 2-oxoglutarate reductase: G3545_15760, G3545_16205, G3545_16240, G3545_19475, G3545_24575, G3545_10545.
2. 3-Phosphonooxypyruvate => O-Phospho-L-serine. O-Phospho-L-serine + 2-Oxoglutarate <=> 3-Phosphonooxypyruvate + L-Glutamate (R04173, EC 2.6.1.52). Catalysed by phosphoserine aminotransferase: G3545_24570.
3. O-Phospho-L-serine => L-Serine. O-Phospho-L-serine + H2O <=> L-Serine + Orthophosphate (R00582, EC 3.1.3.3). Catalysed by phosphoserine phosphatase: serB (G3545_24005).

Formaldehyde assimilation, serine pathway (module M00346, partly present)
1. Glycine => L-Serine. 5,10-Methylenetetrahydrofolate + Glycine + H2O <=> Tetrahydrofolate + L-Serine (R00945, EC 2.1.2.1). Catalysed by glycine hydroxymethyltransferase: G3545_02815.
2. L-Serine => Hydroxypyruvate. L-Serine + Glyoxylate <=> Hydroxypyruvate + Glycine (R00588, EC 2.6.1.45). Catalysed by alanine-glyoxylate transaminase / serine-glyoxylate transaminase / serine-pyruvate transaminase: G3545_27780.
3. Hydroxypyruvate => D-Glycerate. Reaction R01388. No gene is listed for this step.
4. D-Glycerate => 2-Phospho-D-glycerate. D-Glycerate + ATP <=> 2-Phospho-D-glycerate + ADP (R08572, EC 2.7.1.165). Catalysed by glycerate 2-kinase: G3545_24065.
5. 2-Phospho-D-glycerate <=> Phosphoenolpyruvate. 2-Phospho-D-glycerate <=> Phosphoenolpyruvate + H2O (R00658, EC 4.2.1.11). Catalysed by enolase 1/2/3: eno (G3545_03585).
6. Phosphoenolpyruvate => Oxaloacetate. Orthophosphate + Oxaloacetate <=> H2O + Phosphoenolpyruvate + CO2 (R00345, EC 4.1.1.31). Catalysed by phosphoenolpyruvate carboxylase: ppc (G3545_28335).
7. Oxaloacetate => (S)-Malate. (S)-Malate + NAD+ <=> Oxaloacetate + NADH + H+ (R00342, EC 1.1.1.37). Catalysed by malate dehydrogenase: mdh (G3545_22670).
8. (S)-Malate => L-Malyl-CoA. Reaction R01256. No gene is listed for this step.
9. L-Malyl-CoA => Glyoxylate. Reaction R00473. No gene is listed for this step.
10. Glyoxylate => Glycine. Reaction R00588 (G3545_27780), as in step 2 of module M00346.

F420 biosynthesis, archaea (module M00378, partly present)
1. 5-Amino-6-(1-D-ribitylamino)uracil => 5-Amino-5-(4-hydroxybenzyl)-6-(D-ribitylimino)-5,6-dihydrouracil. 5-Amino-6-(1-D-ribitylamino)uracil + L-Tyrosine + S-Adenosyl-L-methionine <=> 5-Amino-5-(4-hydroxybenzyl)-6-(D-ribitylimino)-5,6-dihydrouracil + Iminoglycine + L-Methionine + 5'-Deoxyadenosine (R12161, EC 2.5.1.147). Catalysed by FO synthase: cofH (G3545_06785).
2. 5-Amino-5-(4-hydroxybenzyl)-6-(D-ribitylimino)-5,6-dihydrouracil => 7,8-Didemethyl-8-hydroxy-5-deazariboflavin. 5-Amino-5-(4-hydroxybenzyl)-6-(D-ribitylimino)-5,6-dihydrouracil + S-Adenosyl-L-methionine <=> 7,8-Didemethyl-8-hydroxy-5-deazariboflavin + Ammonia + L-Methionine + 5'-Deoxyadenosine (R12162, EC 4.3.1.32). Catalysed by FO synthase: cofH.
3. New starting compound: (2S)-2-Phospholactate => (2S)-Lactyl-2-diphospho-5'-guanosine. (2S)-2-Phospholactate + GTP <=> (2S)-Lactyl-2-diphospho-5'-guanosine + Diphosphate (R09397, EC 2.7.7.68). Catalysed by 2-phospho-L-lactate/phosphoenolpyruvate guanylyltransferase: cofC (G3545_06895).
4. (2S)-Lactyl-2-diphospho-5'-guanosine + 7,8-Didemethyl-8-hydroxy-5-deazariboflavin => Coenzyme F420-0. 7,8-Didemethyl-8-hydroxy-5-deazariboflavin + (2S)-Lactyl-2-diphospho-5'-guanosine <=> Coenzyme F420-0 + GMP (R09398, EC 2.7.8.28). Catalysed by LPPG:FO 2-phospho-L-lactate transferase: G3545_06900.
5. Coenzyme F420-0 => Coenzyme F420-1. Coenzyme F420-0 + GTP + L-Glutamate <=> Coenzyme F420-1 + GDP + Orthophosphate (R09399, EC 6.3.2.31). Catalysed by coenzyme F420-0:L-glutamate ligase / coenzyme F420-1:gamma-L-glutamate ligase: cofE (G3545_06905).
6. Coenzyme F420-1 => Coenzyme F420. Coenzyme F420-1 + GTP + L-Glutamate <=> Coenzyme F420 + GDP + Orthophosphate (R09400, EC 6.3.2.34). Catalysed by coenzyme F420-0:L-glutamate ligase / coenzyme F420-1:gamma-L-glutamate ligase: cofE.

Methanofuran biosynthesis (module M00935, partly present)
1. D-Glyceraldehyde 3-phosphate => (5-Formylfuran-3-yl)methyl phosphate. (5-Formylfuran-3-yl)methyl phosphate + Orthophosphate + 2 H2O <=> 2 D-Glyceraldehyde 3-phosphate (R10935, EC 4.2.3.153). Catalysed by (5-formylfuran-3-yl)methyl phosphate synthase: G3545_09720.
2. (5-Formylfuran-3-yl)methyl phosphate => [5-(Aminomethyl)furan-3-yl]methyl phosphate. Reaction R11038. No gene is listed for this step.
3. [5-(Aminomethyl)furan-3-yl]methyl phosphate => [5-(Aminomethyl)furan-3-yl]methyl diphosphate. [5-(Aminomethyl)furan-3-yl]methyl phosphate + ATP <=> [5-(Aminomethyl)furan-3-yl]methyl diphosphate + ADP (R11039, EC 2.7.4.31). Catalysed by 5-(aminomethyl)-3-furanmethanol phosphate kinase: G3545_09700.
4. New starting compound: L-Tyrosine => Tyramine. Reaction R00736. No gene is listed for this step.
5. Tyramine => gamma-Glutamyltyramine. ATP + Tyramine + L-Glutamate <=> ADP + Orthophosphate + gamma-Glutamyltyramine (R10902, EC 6.3.4.24). Catalysed by tyramine---L-glutamate ligase: G3545_09800.
6. [5-(Aminomethyl)furan-3-yl]methyl diphosphate + gamma-Glutamyltyramine => (4-{4-[2-(gamma-L-Glutamylamino)ethyl]phenoxymethyl}furan-2-yl)methanamine. [5-(Aminomethyl)furan-3-yl]methyl diphosphate + gamma-Glutamyltyramine <=> (4-{4-[2-(gamma-L-Glutamylamino)ethyl]phenoxymethyl}furan-2-yl)methanamine + Diphosphate (R11040, EC 2.5.1.131). Catalysed by (4-(4-[2-(gamma-L-glutamylamino)ethyl]phenoxymethyl)furan-2-yl)methanamine synthase: G3545_09805.

Formaldehyde assimilation, xylulose monophosphate pathway (module M00344, partly present)
1. Formaldehyde => Glycerone. Reaction R01440. No gene is listed for this step.
2. Glycerone => Glycerone phosphate. Reaction R01011. No gene is listed for this step.
3. Glycerone phosphate <=> D-Fructose 1,6-bisphosphate. D-Fructose 1,6-bisphosphate <=> Glycerone phosphate + D-Glyceraldehyde 3-phosphate (R01068, EC 4.1.2.13). Catalysed by fructose-bisphosphate aldolase, class I: G3545_24230; fructose-bisphosphate aldolase, class II: G3545_23755, G3545_09835.
4. D-Fructose 1,6-bisphosphate => D-Fructose 6-phosphate. D-Fructose 1,6-bisphosphate + H2O <=> D-Fructose 6-phosphate + Orthophosphate (R00762, EC 3.1.3.11). Catalysed by fructose-1,6-bisphosphatase I: G3545_09820; fructose-1,6-bisphosphatase II / sedoheptulose-1,7-bisphosphatase: glpX (G3545_05550).

Further reactions
  CO2 => Formylmethanofuran. Formylmethanofuran + 2 Oxidized ferredoxin + H2O <=> Methanofuran + 2 Reduced ferredoxin + CO2 + 2 H+ (R03015, EC 1.2.7.12). Catalysed by formylmethanofuran dehydrogenase subunit A: G3545_09750; formylmethanofuran dehydrogenase subunit B: G3545_09755; formylmethanofuran dehydrogenase subunit C: G3545_09740.
  Formylmethanofuran => 5-Formyl-5,6,7,8-tetrahydromethanopterin. Formylmethanofuran + 5,6,7,8-Tetrahydromethanopterin <=> Methanofuran + 5-Formyl-5,6,7,8-tetrahydromethanopterin (R03390, EC 2.3.1.101). Catalysed by formylmethanofuran--tetrahydromethanopterin N-formyltransferase: fhcD (G3545_09745).
  5-Formyl-5,6,7,8-tetrahydromethanopterin <=> 5,10-Methenyltetrahydromethanopterin. 5,10-Methenyltetrahydromethanopterin + H2O <=> 5-Formyl-5,6,7,8-tetrahydromethanopterin + H+ (R03464, EC 3.5.4.27). Catalysed by methenyltetrahydromethanopterin cyclohydrolase: G3545_09780.
  Acetate <=> Acetyl phosphate. ATP + Acetate <=> ADP + Acetyl phosphate (R00315, EC 2.7.2.1). Catalysed by acetate kinase: G3545_27730.
  Acetyl phosphate <=> Acetyl-CoA. Acetyl-CoA + Orthophosphate <=> CoA + Acetyl phosphate (R00230, EC 2.3.1.8). Catalysed by phosphate acetyltransferase: G3545_11725.
  Acetate <=> Acetyl-CoA. ATP + Acetate + CoA <=> AMP + Diphosphate + Acetyl-CoA (R00235, EC 6.2.1.1). Catalysed by acetyl-CoA synthetase: acs (G3545_25155).
  (2R)-3-Sulfolactate => 3-Sulfopyruvate. (2R)-3-Sulfolactate + NAD+ <=> 3-Sulfopyruvate + NADH + H+ (R07136, EC 1.1.1.37). Catalysed by malate dehydrogenase: mdh.
  Methanol => Formaldehyde. Methanol + 2 Ferricytochrome cL <=> Formaldehyde + 2 Ferrocytochrome cL + 2 H+ (R01146, EC 1.1.2.10). Catalysed by lanthanide-dependent methanol dehydrogenase: G3545_05010, G3545_09685.
  L-Serine => 5,10-Methylenetetrahydromethanopterin. L-Serine + 5,6,7,8-Tetrahydromethanopterin <=> 5,10-Methylenetetrahydromethanopterin + Glycine + H2O (R09099, EC 2.1.2.1). Catalysed by glycine hydroxymethyltransferase: G3545_02815.
  5,10-Methylenetetrahydromethanopterin => 5,10-Methenyltetrahydromethanopterin. 5,10-Methylenetetrahydromethanopterin + NADP+ <=> 5,10-Methenyltetrahydromethanopterin + NADPH (R08059, EC 1.5.1.-). Catalysed by methylene-tetrahydromethanopterin dehydrogenase: G3545_09770.
  2-Phospho-D-glycerate <=> 3-Phospho-D-glycerate (R01518, EC 5.4.2.11). Catalysed by 2,3-bisphosphoglycerate-dependent phosphoglycerate mutase: G3545_12090.
  Phosphoenolpyruvate => Enolpyruvoyl-2-diphospho-5'-guanosine. Phosphoenolpyruvate + GTP <=> Enolpyruvoyl-2-diphospho-5'-guanosine + Diphosphate (R12646, EC 2.7.7.105). Catalysed by 2-phospho-L-lactate/phosphoenolpyruvate guanylyltransferase: cofC.
  Enolpyruvoyl-2-diphospho-5'-guanosine + 7,8-Didemethyl-8-hydroxy-5-deazariboflavin => Dehydro coenzyme F420-0. Enolpyruvoyl-2-diphospho-5'-guanosine + 7,8-Didemethyl-8-hydroxy-5-deazariboflavin <=> GMP + Dehydro coenzyme F420-0 (R12648, EC 2.7.8.28). Catalysed by LPPG:FO 2-phospho-L-lactate transferase: G3545_06900.
  Formate => CO2. Formate + NAD+ <=> H+ + CO2 + NADH (R00519, EC 1.17.1.9). Catalysed by formate dehydrogenase: G3545_22865; formate dehydrogenase major subunit: fdhF (G3545_18525), fdnG (G3545_26000), G3545_26300; formate dehydrogenase iron-sulfur subunit: G3545_18530, fdxH (G3545_26005), G3545_26305; formate dehydrogenase subunit delta: G3545_18515; formate dehydrogenase subunit gamma: G3545_18535, G3545_26010, G3545_26310.
  Formylmethanofuran => Formate. Formylmethanofuran + H2O <=> Formate + Methanofuran (R08060, EC 1.2.7.12). Catalysed by formylmethanofuran dehydrogenase subunit A: G3545_09750; formylmethanofuran dehydrogenase subunit B: G3545_09755; formylmethanofuran dehydrogenase subunit C: G3545_09740.
  S-(Hydroxymethyl)glutathione => S-Formylglutathione. S-(Hydroxymethyl)glutathione + NAD+ <=> S-Formylglutathione + NADH + H+ (R06983, EC 1.1.1.284). Catalysed by S-(hydroxymethyl)glutathione dehydrogenase / alcohol dehydrogenase: G3545_11755.
  S-Formylglutathione => Formate. S-Formylglutathione + H2O <=> Formate + Glutathione (R00527, EC 3.1.2.12). Catalysed by S-formylglutathione hydrolase: fghA (G3545_11760).
  5,6,7,8-Tetrahydromethanopterin + Formaldehyde => 5,10-Methylenetetrahydromethanopterin. 5,6,7,8-Tetrahydromethanopterin + Formaldehyde <=> 5,10-Methylenetetrahydromethanopterin + H2O (R08058, EC 4.2.1.147). Catalysed by 5,6,7,8-tetrahydromethanopterin hydro-lyase: fae (G3545_09615), fae (G3545_09875).
  Methylamine => N-Methyl-L-glutamate. Methylamine + L-Glutamate <=> Ammonia + N-Methyl-L-glutamate (R01586, EC 2.1.1.21). Catalysed by methylamine---glutamate N-methyltransferase subunit A: G3545_13120; methylamine---glutamate N-methyltransferase subunit B: G3545_13125; methylamine---glutamate N-methyltransferase subunit C: G3545_13130.
  N-Methyl-L-glutamate => Formaldehyde. N-Methyl-L-glutamate + Acceptor + H2O <=> L-Glutamate + Formaldehyde + Reduced acceptor (R00609, EC 1.5.99.5). Catalysed by methylglutamate dehydrogenase subunit A: G3545_13075; methylglutamate dehydrogenase subunit B: G3545_13080; methylglutamate dehydrogenase subunit C: G3545_13085; methylglutamate dehydrogenase subunit D: G3545_13090.
  Dimethylamine => Methylamine. Dimethylamine + H2O + Electron-transferring flavoprotein <=> Methylamine + Formaldehyde + Reduced electron-transferring flavoprotein (R01588, EC 1.5.8.1). Catalysed by dimethylamine/trimethylamine dehydrogenase: G3545_26390.
  Trimethylamine => Dimethylamine. Trimethylamine + H2O + Electron-transferring flavoprotein <=> Dimethylamine + Formaldehyde + Reduced electron-transferring flavoprotein (R02511, EC 1.5.8.2). Catalysed by dimethylamine/trimethylamine dehydrogenase: G3545_26390.

Modules complete in this genome
  Serine biosynthesis, glycerate-3P => serine (M00020)
